A KEGG organism pathway
Organism: Methanosarcina thermophila TM-1 (Prokaryotes > Archaea > Methanobacteriota > Methanosarcina)
Genes are placed on KEGG's reference pathway by orthology. The organism may not use every step.

Reactions:
- Nitrogen => Ammonia. 16 ATP + Nitrogen + 8 Reduced ferredoxin + 8 H+ + 16 H2O <=> 16 Orthophosphate + 16 ADP + 8 Oxidized ferredoxin + 2 Ammonia + Hydrogen (R05185, EC 1.18.6.1). Catalysed by nitrogenase molybdenum-iron protein alpha chain: MSTHT_0088, MSTHT_0093; nitrogenase iron protein NifH: MSTHT_0087; nitrogenase molybdenum-iron protein beta chain: MSTHT_0089, MSTHT_0094.
- Ammonia => L-Glutamine. ATP + L-Glutamate + Ammonia <=> ADP + Orthophosphate + L-Glutamine (R00253, EC 6.3.1.2). Catalysed by glutamine synthetase: MSTHT_0682, MSTHT_1562.
- L-Glutamate <=> Ammonia. L-Glutamate + NAD+ + H2O <=> 2-Oxoglutarate + Ammonia + NADH + H+ (R00243, EC 1.4.1.3). Catalysed by glutamate dehydrogenase (NAD(P)+): MSTHT_0359, MSTHT_1023.
- L-Glutamate <=> Ammonia. L-Glutamate + NADP+ + H2O <=> 2-Oxoglutarate + Ammonia + NADPH + H+ (R00248, EC 1.4.1.13, 1.4.1.3). Catalysed by glutamate dehydrogenase (NAD(P)+): MSTHT_0359, MSTHT_1023; glutamate synthase (NADPH) small chain: MSTHT_2360.
- L-Glutamine => L-Glutamate. 2 L-Glutamate + NADP+ <=> L-Glutamine + 2-Oxoglutarate + NADPH + H+ (R00114, EC 1.4.1.13). Catalysed by glutamate synthase (NADPH) small chain: MSTHT_2360.
- CO2 => HCO3-. HCO3- + H+ <=> CO2 + H2O (R10092, EC 4.2.1.1). Catalysed by carbonic anhydrase: MSTHT_0588, MSTHT_1513.
- Hydroxylamine => Ammonia. Ammonia + NAD+ + H2O <=> Hydroxylamine + NADH + H+ (R00143, EC 1.7.99.1). Catalysed by hydroxylamine reductase: MSTHT_0638.

This pathway is Nitrogen metabolism - Methanosarcina thermophila TM-1.
KEGG pathway mthr00910
Class: Metabolism > Energy metabolism

Modules complete in this genome:
- Nitrogen fixation, nitrogen => ammonia (M00175)
